Organism: Komagataeibacter rhaeticus. Proteins placed by automatic annotation (unreviewed entries).

Sub-pathway: UDP from UMP (UMPK route)
Step 1 of 1: UMP kinase (EC 2.7.4.22). Genes: pyrH (GWK63_03520, A0A181C844)
  UMP + ATP = UDP + ADP [RHEA:24400]

Sub-pathway: CTP from UDP
Step 2 of 2: CTP synthase (glutamine hydrolyzing) (EC 6.3.4.2). Genes: pyrG (GWK63_09580, A0A181CBK3)
  UTP + L-glutamine + ATP + H2O = CTP + L-glutamate + ADP + phosphate + 2 H(+) [RHEA:26426]
  UTP + NH4(+) + ATP = CTP + ADP + phosphate + 2 H(+) [RHEA:16597]
  L-glutamine + H2O = L-glutamate + NH4(+) [RHEA:15889]

Pathway: CTP biosynthesis via de novo pathway (pyrimidine metabolism) in Komagataeibacter rhaeticus.
